Pathway: Propanoate metabolism - Chlamydia crocodili
KEGG pathway ccrd00640
Organism: Chlamydia crocodili (Prokaryotes > Bacteria > Chlamydiota > Chlamydia)
The steps and any description are KEGG's general ones. This genome's genes are matched to them by orthology.
Only part of this genome's gene assignments is listed here.
Class: Metabolism > Carbohydrate metabolism

Reactions
- Thiamin diphosphate + 2-Oxobutanoate => 2-(alpha-Hydroxypropyl)thiamine diphosphate. 2-Oxobutanoate + Thiamin diphosphate <=> 2-(alpha-Hydroxypropyl)thiamine diphosphate + CO2 (R10996, EC 1.2.4.4). Catalysed by 2-oxoisovalerate dehydrogenase E1 component: H9Q19_04110.
- 2-(alpha-Hydroxypropyl)thiamine diphosphate + Enzyme N6-(lipoyl)lysine <=> Enzyme N6-(S-propyldihydrolipoyl)lysine + Thiamin diphosphate (R10997, EC 1.2.4.4). Catalysed by 2-oxoisovalerate dehydrogenase E1 component: H9Q19_04110.
- Enzyme N6-(dihydrolipoyl)lysine => Enzyme N6-(lipoyl)lysine. Enzyme N6-(dihydrolipoyl)lysine + NAD+ <=> Enzyme N6-(lipoyl)lysine + NADH + H+ (R07618, EC 1.8.1.4). Catalysed by dihydrolipoyl dehydrogenase: lpdA (H9Q19_01985).
- Acetyl-CoA => Malonyl-CoA. ATP + Acetyl-CoA + HCO3- <=> ADP + Orthophosphate + Malonyl-CoA (R00742, EC 6.4.1.2). Catalysed by acetyl-CoA carboxylase, biotin carboxylase subunit: accC (H9Q19_05275); acetyl-CoA carboxylase carboxyl transferase subunit alpha: H9Q19_04380; acetyl-CoA carboxylase carboxyl transferase subunit beta: H9Q19_04210; acetyl-CoA carboxylase biotin carboxyl carrier protein: accB (H9Q19_05270).
- Succinate <=> Succinyl-CoA. ATP + Succinate + CoA <=> ADP + Orthophosphate + Succinyl-CoA (R00405, EC 6.2.1.5). Catalysed by succinyl-CoA synthetase alpha subunit: sucD (H9Q19_01195); succinyl-CoA synthetase beta subunit: sucC (H9Q19_01200).
